L-lysine biosynthesis via DAP pathway in Vibrio vulnificus CMCP6

Class: Amino-acid biosynthesis. Proteins placed by automatic annotation (unreviewed entries).

Sub-pathway: (S)-tetrahydrodipicolinate from L-aspartate
Step 1 of 4: aspartate kinase (EC 2.7.2.4). Genes: VV1_1424 (A0A3Q0L3P9), VV1_1594 (A0A3Q0L3V2)
  L-aspartate + ATP = 4-phospho-L-aspartate + ADP [RHEA:23776]
Step 1 of 4: aspartate kinase (EC 2.7.2.4); homoserine dehydrogenase (EC 1.1.1.3). Genes: VV1_1365 (A0A3Q0L3I4)
  L-aspartate + ATP = 4-phospho-L-aspartate + ADP [RHEA:23776]
  L-homoserine + NAD(+) = L-aspartate 4-semialdehyde + NADH + H(+) [RHEA:15757]
  L-homoserine + NADP(+) = L-aspartate 4-semialdehyde + NADPH + H(+) [RHEA:15761]
Step 1 of 4: aspartate kinase (EC 2.7.2.4); homoserine dehydrogenase (EC 1.1.1.3). Genes: VV1_0545 (A0A3Q0L247)
  L-aspartate + ATP = 4-phospho-L-aspartate + ADP [RHEA:23776]
  L-homoserine + NADP(+) = L-aspartate 4-semialdehyde + NADPH + H(+) [RHEA:15761]
  L-homoserine + NAD(+) = L-aspartate 4-semialdehyde + NADH + H(+) [RHEA:15757]
Step 2 of 4: aspartate-semialdehyde dehydrogenase (EC 1.2.1.11). Genes: asd (VV1_1989, A0A3Q0L4S8), asd (VV1_3115, A0A3Q0L7Y4)
  L-aspartate 4-semialdehyde + phosphate + NADP(+) = 4-phospho-L-aspartate + NADPH + H(+) [RHEA:24284]

Sub-pathway: L-lysine from DL-2,6-diaminopimelate
Step 1 of 1: diaminopimelate decarboxylase (EC 4.1.1.20). Genes: lysA (VV1_1126, A0A3Q0L347)
  meso-2,6-diaminopimelate + H(+) = L-lysine + CO2 [RHEA:15101]

Sub-pathway: LL-2,6-diaminopimelate from (S)-tetrahydrodipicolinate (succinylase route)
Step 1 of 3: 2,3,4,5-tetrahydropyridine-2,6-dicarboxylate N-succinyltransferase (EC 2.3.1.117). Genes: dapD (VV1_1790, A0A3Q0L462)
  (S)-2,3,4,5-tetrahydrodipicolinate + succinyl-CoA + H2O = (S)-2-succinylamino-6-oxoheptanedioate + CoA [RHEA:17325]
